Citrate cycle (TCA cycle) - Tarenaya hassleriana (spider flower)
KEGG pathway thj00020
Organism: Tarenaya hassleriana (spider flower) (Eukaryotes > Plants > Eudicots > Caper family)
Projected from a reference pathway through KEGG orthologs, so not all of it need apply to this organism.
Class: Metabolism > Carbohydrate metabolism

The citrate cycle (TCA cycle, Krebs cycle) is an important aerobic pathway for the final steps of the oxidation of carbohydrates and fatty acids. The cycle starts with acetyl-CoA, the activated form of acetate, derived from glycolysis and pyruvate oxidation for carbohydrates and from beta oxidation of fatty acids. The two-carbon acetyl group in acetyl-CoA is transferred to the four-carbon compound of oxaloacetate to form the six-carbon compound of citrate. In a series of reactions two carbons in citrate are oxidized to CO2 and the reaction pathway supplies NADH for use in the oxidative phosphorylation and other metabolic processes. The pathway also supplies important precursor metabolites including 2-oxoglutarate. At the end of the cycle the remaining four-carbon part is transformed back to oxaloacetate. According to the genome sequence data, many organisms seem to lack genes for the full cycle, but contain genes for specific segments.

## Citrate cycle, first carbon oxidation, oxaloacetate => 2-oxoglutarate (module M00010, complete in this genome)
1. Oxaloacetate + Acetyl-CoA <=> Citrate. Citrate + CoA <=> Acetyl-CoA + H2O + Oxaloacetate (R00351, EC 2.3.3.1). Catalysed by citrate synthase: 104802267, 104803095, 104817150.
2. Citrate <=> Isocitrate. Citrate <=> cis-Aconitate + H2O (R01325, EC 4.2.1.3). Catalysed by aconitate hydratase: 104808872, 104806229, 104804279. Then: Isocitrate <=> cis-Aconitate + H2O (R01900, EC 4.2.1.3). Catalysed by aconitate hydratase: 104808872, 104806229, 104804279. Alternatively: Citrate <=> Isocitrate (R01324, EC 4.2.1.3). Catalysed by aconitate hydratase: 104808872, 104806229, 104804279.
3. Isocitrate => 2-Oxoglutarate. Isocitrate + NADP+ <=> Oxalosuccinate + NADPH + H+ (R01899, EC 1.1.1.42). Catalysed by isocitrate dehydrogenase: 104805654, 104822121, 104823828, 104822397. Then: Oxalosuccinate <=> 2-Oxoglutarate + CO2 (R00268, EC 1.1.1.42). Catalysed by isocitrate dehydrogenase: 104805654, 104822121, 104823828, 104822397. Alternatively: Isocitrate + NADP+ <=> 2-Oxoglutarate + CO2 + NADPH + H+ (R00267, EC 1.1.1.42). Catalysed by isocitrate dehydrogenase: 104805654, 104822121, 104823828, 104822397. Alternatively: Isocitrate + NAD+ <=> 2-Oxoglutarate + CO2 + NADH + H+ (R00709, EC 1.1.1.41). Catalysed by isocitrate dehydrogenase (NAD+): 104807399, 104807435, 104826907, 104816340, 104823237, 104819681.

## Pyruvate oxidation, pyruvate => acetyl-CoA (module M00307, complete in this genome)
1. Pyruvate + Thiamin diphosphate => 2-(alpha-Hydroxyethyl)thiamine diphosphate. Pyruvate + Thiamin diphosphate <=> 2-(alpha-Hydroxyethyl)thiamine diphosphate + CO2 (R00014, EC 1.2.4.1). Catalysed by pyruvate dehydrogenase E1 component subunit alpha: 104808849, 104801350, 104825902, 104822067, 104819639; pyruvate dehydrogenase E1 component subunit beta: 104808262, 104814305, 104812671, 104825031, 104825476.
2. 2-(alpha-Hydroxyethyl)thiamine diphosphate + Enzyme N6-(lipoyl)lysine <=> [Dihydrolipoyllysine-residue acetyltransferase] S-acetyldihydrolipoyllysine + Thiamin diphosphate (R03270, EC 1.2.4.1). Catalysed by pyruvate dehydrogenase E1 component subunit alpha: 104808849, 104801350, 104825902, 104822067, 104819639; pyruvate dehydrogenase E1 component subunit beta: 104808262, 104814305, 104812671, 104825031, 104825476.
3. [Dihydrolipoyllysine-residue acetyltransferase] S-acetyldihydrolipoyllysine <=> Acetyl-CoA + Enzyme N6-(dihydrolipoyl)lysine. Acetyl-CoA + Enzyme N6-(dihydrolipoyl)lysine <=> CoA + [Dihydrolipoyllysine-residue acetyltransferase] S-acetyldihydrolipoyllysine (R02569, EC 2.3.1.12). Catalysed by pyruvate dehydrogenase E2 component (dihydrolipoyllysine-residue acetyltransferase): 104810360, 104805952, 104813373, 104825703, 104823502, 104822773.
Alternative to steps 1-3: Pyruvate => Acetyl-CoA. Pyruvate + CoA + NAD+ <=> Acetyl-CoA + CO2 + NADH + H+ (R00209, EC 1.2.1.104). Catalysed by pyruvate dehydrogenase E1 component subunit alpha: 104808849, 104801350, 104825902, 104822067, 104819639; pyruvate dehydrogenase E1 component subunit beta: 104808262, 104814305, 104812671, 104825031, 104825476; dihydrolipoyl dehydrogenase: 104820298, 104820322, 104821792, 104818858; pyruvate dehydrogenase E2 component (dihydrolipoyllysine-residue acetyltransferase): 104810360, 104805952, 104813373, 104825703, 104823502, 104822773.
4. Enzyme N6-(dihydrolipoyl)lysine <=> Enzyme N6-(lipoyl)lysine. Enzyme N6-(dihydrolipoyl)lysine + NAD+ <=> Enzyme N6-(lipoyl)lysine + NADH + H+ (R07618, EC 1.8.1.4). Catalysed by dihydrolipoyl dehydrogenase: 104820298, 104820322, 104821792, 104818858.

## Citrate cycle (TCA cycle, Krebs cycle) (module M00009, partly present)
1. Acetyl-CoA + Oxaloacetate <=> Citrate. Reaction R00351 (104802267, 104803095, 104817150), as in step 1 of module M00010.
2. Citrate <=> Isocitrate. Reaction R01325 (104808872, 104806229, 104804279), as in step 2 of module M00010. Then: Reaction R01900 (104808872, 104806229, 104804279), as in step 2 of module M00010. Alternatively: Reaction R01324 (104808872, 104806229, 104804279), as in step 2 of module M00010.
3. Isocitrate => 2-Oxoglutarate. Reaction R01899 (104805654, 104822121, 104823828, 104822397), as in step 3 of module M00010. Then: Reaction R00268 (104805654, 104822121, 104823828, 104822397), as in step 3 of module M00010. Alternatively: Reaction R00267 (104805654, 104822121, 104823828, 104822397), as in step 3 of module M00010. Alternatively: Reaction R00709 (104807399, 104807435, 104826907, 104816340, 104823237, 104819681), as in step 3 of module M00010.
4. 2-Oxoglutarate + Enzyme N6-(lipoyl)lysine => [Dihydrolipoyllysine-residue succinyltransferase] S-succinyldihydrolipoyllysine. 2-Oxoglutarate + Thiamin diphosphate <=> 3-Carboxy-1-hydroxypropyl-ThPP + CO2 (R00621, EC 1.2.4.2). Catalysed by 2-oxoglutarate dehydrogenase E1 component: 104798368, 104807485. Then: 3-Carboxy-1-hydroxypropyl-ThPP + Enzyme N6-(lipoyl)lysine <=> [Dihydrolipoyllysine-residue succinyltransferase] S-succinyldihydrolipoyllysine + Thiamin diphosphate (R03316, EC 1.2.4.2). Catalysed by 2-oxoglutarate dehydrogenase E1 component: 104798368, 104807485. Alternatively: 2-Oxoglutarate + Enzyme N6-(lipoyl)lysine <=> [Dihydrolipoyllysine-residue succinyltransferase] S-succinyldihydrolipoyllysine + CO2 (R01700, EC 1.2.4.2). Catalysed by 2-oxoglutarate dehydrogenase E1 component: 104798368, 104807485.
5. [Dihydrolipoyllysine-residue succinyltransferase] S-succinyldihydrolipoyllysine <=> Succinyl-CoA + Enzyme N6-(dihydrolipoyl)lysine. Succinyl-CoA + Enzyme N6-(dihydrolipoyl)lysine <=> CoA + [Dihydrolipoyllysine-residue succinyltransferase] S-succinyldihydrolipoyllysine (R02570, EC 2.3.1.61). Catalysed by 2-oxoglutarate dehydrogenase E2 component (dihydrolipoamide succinyltransferase): 104813428, 104818702, 104811617.
6. Enzyme N6-(dihydrolipoyl)lysine <=> Enzyme N6-(lipoyl)lysine. Reaction R07618 (104820298, 104820322, 104821792, 104818858), as in step 4 of module M00307.
7. Succinyl-CoA <=> Succinate. GTP + Succinate + CoA <=> GDP + Orthophosphate + Succinyl-CoA (R00432, EC 6.2.1.4). Catalysed by succinyl-CoA synthetase alpha subunit: 104818374, 104819374; succinyl-CoA synthetase beta subunit: 104804042, 104820071. Alternatively: ITP + Succinate + CoA <=> IDP + Orthophosphate + Succinyl-CoA (R00727, EC 6.2.1.4). Catalysed by succinyl-CoA synthetase alpha subunit: 104818374, 104819374; succinyl-CoA synthetase beta subunit: 104804042, 104820071.
8. Succinate <=> Fumarate. Quinone + Succinate <=> Hydroquinone + Fumarate (R02164, EC 1.3.5.1). Catalysed by succinate dehydrogenase (ubiquinone) flavoprotein subunit: 104821278, 104819221; succinate dehydrogenase (ubiquinone) iron-sulfur subunit: 104805354, 104819308, 104824570; succinate dehydrogenase (ubiquinone) cytochrome b560 subunit: 104799736.
9. Fumarate <=> (S)-Malate. (S)-Malate <=> Fumarate + H2O (R01082, EC 4.2.1.2). Catalysed by fumarate hydratase, class II: 104802185.
10. (S)-Malate <=> Oxaloacetate. (S)-Malate + NAD+ <=> Oxaloacetate + NADH + H+ (R00342, EC 1.1.1.37). Catalysed by malate dehydrogenase: 104808620, 104806834, 104801085, 104826085; malate dehydrogenase: 104807857, 104799628, 104804850, 104821420, 104818455, 104815567.

## Further reactions
Acetyl-CoA + Oxaloacetate <=> Citrate. ATP + Citrate + CoA <=> ADP + Orthophosphate + Acetyl-CoA + Oxaloacetate (R00352, EC 2.3.3.8). Catalysed by ATP citrate (pro-S)-lyase: 104816846, 104818883, 104819384.
Oxaloacetate => Phosphoenolpyruvate. ATP + Oxaloacetate <=> ADP + Phosphoenolpyruvate + CO2 (R00341, EC 4.1.1.49). Catalysed by phosphoenolpyruvate carboxykinase (ATP): 104798690, 104824928.

## Compounds on the reference map, across all species
Pyruvate; Acetyl-CoA; 2-Oxoglutarate; Oxaloacetate; Succinate; Thiamin diphosphate; Phosphoenolpyruvate; Succinyl-CoA; Fumarate; (S)-Malate; Citrate; Isocitrate; cis-Aconitate; 2-(alpha-Hydroxyethyl)thiamine diphosphate; Oxalosuccinate; 3-Carboxy-1-hydroxypropyl-ThPP; Enzyme N6-(lipoyl)lysine; Enzyme N6-(dihydrolipoyl)lysine; [Dihydrolipoyllysine-residue succinyltransferase] S-succinyldihydrolipoyllysine; [Dihydrolipoyllysine-residue acetyltransferase] S-acetyldihydrolipoyllysine

## Modules complete in this genome
Citrate cycle, first carbon oxidation, oxaloacetate => 2-oxoglutarate (M00010)
Gluconeogenesis, oxaloacetate => fructose-6P (M00003)
Pyruvate oxidation, pyruvate => acetyl-CoA (M00307)

## Related pathways
Glycolysis / Gluconeogenesis; Ascorbate and aldarate metabolism; Fatty acid biosynthesis; Fatty acid elongation; Fatty acid degradation; Oxidative phosphorylation; Arginine biosynthesis; Alanine, aspartate and glutamate metabolism; Valine, leucine and isoleucine degradation; Tyrosine metabolism; D-Amino acid metabolism; Glyoxylate and dicarboxylate metabolism
